Organism: Mus musculus (translated from human by orthology)
Evidence: text mining, prediction, high-throughput screens or automatic expansion of pathway diagrams; not curated as such by hand

Text-mined or predicted regulation:
- Transcription factors without a cited paper, each regulates transcription of [this gene product]: Ctcf [ARACNe-GTEx, PAZAR, DoRothEA confidence D]; Egr1, Ets1, Fos, Runx1, Tal1, Tfap2c [PAZAR, DoRothEA confidence D]; Srebf1, Znf592 [ReMap, DoRothEA confidence D]; Yy1 [ENCODE-proximal]

Target: Plpbp
Identifier: Q9Z2Y8
Protein name: Pyridoxal phosphate homeostasis protein